Organism: Alteromonas genovensis. Proteins placed by automatic annotation (unreviewed entries).

Sub-pathway: malonyl-CoA from acetyl-CoA
Step 1 of 1: biotin carboxylase (EC 6.3.4.14). Genes: accC (GTQ48_07435, A0A6N9TKZ9)
  N(6)-biotinyl-L-lysyl-[protein] + hydrogencarbonate + ATP = N(6)-carboxybiotinyl-L-lysyl-[protein] + ADP + phosphate + H(+) [RHEA:13501]
Step 1 of 1: acetyl-CoA carboxytransferase (EC 2.1.3.15). Genes: accA (GTQ48_03665, A0A6N9TBS5), accD (GTQ48_11310, A0A6N9TFM9)
  N(6)-carboxybiotinyl-L-lysyl-[protein] + acetyl-CoA = N(6)-biotinyl-L-lysyl-[protein] + malonyl-CoA [RHEA:54728]

Pathway: malonyl-CoA biosynthesis (lipid metabolism) in Alteromonas genovensis.
